Arachidonic acid metabolism - Leishmania martiniquensis
KEGG pathway lmat00590
Organism: Leishmania martiniquensis (Eukaryotes > Protists > Euglenozoa > Kinetoplasts)
Projected from a reference pathway through KEGG orthologs, so not all of it need apply to this organism.
Class: Metabolism > Lipid metabolism

## Reactions
  Prostaglandin H2 => Prostaglandin F2alpha. Prostaglandin H2 + NADPH + H+ <=> Prostaglandin F2alpha + NADP+ (R02264, EC 1.1.1.-). Catalysed by 9,11-endoperoxide prostaglandin H2 reductase: LSCM1_01522 (92511641), LSCM1_01684 (92511796).
  Prostaglandin H2 <=> Prostaglandin E2 (R02265, EC 5.3.99.3). Catalysed by microsomal prostaglandin-E synthase 2: LSCM1_04946 (92514940).
